A KEGG organism pathway
Organism: Allobosea sp. Tri-49 (Prokaryotes > Bacteria > Alphaproteobacteria > Allobosea)
Genes are placed on KEGG's reference pathway by orthology. The organism may not use every step.

Reactions
* L-Glutamate => 2-Oxoglutarate. L-Glutamate + NAD+ + H2O <=> 2-Oxoglutarate + Ammonia + NADH + H+ (R00243, EC 1.4.1.2). Catalysed by glutamate dehydrogenase: BLM15_21500.
* Taurine => 5-L-Glutamyl-taurine. (5-L-Glutamyl)-peptide + Taurine <=> Peptide + 5-L-Glutamyl-taurine (R01687, EC 2.3.2.2). Catalysed by gamma-glutamyltranspeptidase / glutathione hydrolase: BLM15_12995, BLM15_13385, BLM15_21630, BLM15_22895, BLM15_22935, BLM15_23060.
* L-Alanine <=> Pyruvate. L-Alanine + NAD+ + H2O <=> Pyruvate + Ammonia + NADH + H+ (R00396, EC 1.4.1.1). Catalysed by alanine dehydrogenase: BLM15_16815.

The pathway described above: Taurine and hypotaurine metabolism - Allobosea sp. Tri-49
KEGG pathway boi00430
Class: Metabolism > Metabolism of other amino acids
